Tetrahydrobiopterin metabolism in Campylobacter coli YH501
Subsystem of AGORA2 Campylobacter coli YH501, a genome-scale metabolic model of Campylobacter coli YH501, version 2.01. It holds 3 reactions and 3 genes.

reaction | equation | compartment | EC | gene rule | PMID
6, 7-Dihydropteridine Reductase | 6,7-dihydrobiopterin + H+ + NADH => NAD+ + 5,6,7,8-tetrahydrobiopterin | cytosol | 1.5.1.34 | Campylobacter_coli_YH501__.RAST.CDS.736 or Campylobacter_coli_YH501__.RAST.CDS.735 | -
GTP Cyclohydrolase I | GTP + H2O => 7,8-dihydroneopterin 3-triphosphate(4-) + Formate + H+ | cytosol | 3.5.4.16 | Campylobacter_coli_YH501__.RAST.CDS.1623 | -
NADPH:6, 7-Dihydropteridine Oxidoreductase Ec:1.5.1.34 | 6,7-dihydrobiopterin + H+ + NADPH => NADP+ + 5,6,7,8-tetrahydrobiopterin | cytosol | - | Campylobacter_coli_YH501__.RAST.CDS.735 or Campylobacter_coli_YH501__.RAST.CDS.736 | -